# Amino acid metabolism > degradation > aromatic amino acid > tyrosine

Organism: Erigeron canadensis
Source: MapMan bin assignment (PLAZA 5.0)

Amino acid metabolism > degradation > aromatic amino acid > tyrosine > tyrosine aminotransferase (TAT) (10):
- ECA233G1890
- ECA233G6171
- ECA246G2466
- ECA246G5343
- ECA234G4355
- ECA240G3050
- ECA233G3461
- ECA234G0435
- ECA233G1495
- ECA233G1765

Amino acid metabolism > degradation > aromatic amino acid > tyrosine > homogentisate dioxygenase (1):
ECA240G4517

Amino acid metabolism > degradation > aromatic amino acid > tyrosine > maleylacetoacetate isomerase (3):
ECA238G3078 ECA238G4456 ECA240G2358

Amino acid metabolism > degradation > aromatic amino acid > tyrosine > fumarylacetoacetate hydrolase (FAH) (1):
ECA236G3803

Identifier: 4.2.8.4
Parent bin: Amino acid metabolism > degradation > aromatic amino acid
Child terms with annotated genes: Amino acid metabolism > degradation > aromatic amino acid > tyrosine > tyrosine aminotransferase (TAT) (10); Amino acid metabolism > degradation > aromatic amino acid > tyrosine > homogentisate dioxygenase (1); Amino acid metabolism > degradation > aromatic amino acid > tyrosine > maleylacetoacetate isomerase (3); Amino acid metabolism > degradation > aromatic amino acid > tyrosine > fumarylacetoacetate hydrolase (FAH) (1)
